Organism: Nitrincola lacisaponensis. Proteins placed by automatic annotation (unreviewed entries).

Sub-pathway: 5-phospho-alpha-D-ribose 1-diphosphate from D-ribose 5-phosphate (route I)
Step 1 of 1: ribose-phosphate diphosphokinase (EC 2.7.6.1). Genes: prs (ADINL_0992, A0A063Y5H2)
  D-ribose 5-phosphate + ATP = 5-phospho-alpha-D-ribose 1-diphosphate + AMP + H(+) [RHEA:15609]

Pathway: 5-phospho-alpha-D-ribose 1-diphosphate biosynthesis (metabolic intermediate biosynthesis) in Nitrincola lacisaponensis.
